A KEGG organism pathway
Organism: Haloprofundus sp. MHR1 (Prokaryotes > Archaea > Methanobacteriota > Haloprofundus)
The steps and any description are KEGG's general ones. This genome's genes are matched to them by orthology.

Interactions and regulation (reference wiring, genes placed by orthology):
Key: -> activation, -| inhibition, => induced expression, =| repressed expression, --- binding, -+- dissociation, ..> indirect effect, -/- lost interaction, ... state change.
ptsP -> FCF25_14405 [ptsH] (phosphorylation)

Genes:
ptsP (FCF25_14400): phosphoenolpyruvate--protein phosphotransferase [K08483; EC 2.7.3.9]
FCF25_14405: HPr family phosphocarrier protein [K02784]

This pathway is Phosphotransferase system (PTS) - Haloprofundus sp. MHR1.
KEGG pathway halm02060
Class: Environmental Information Processing > Membrane transport
